MapMan bin: Solute transport > channels > CorA family
Species: Lonicera japonica
Database: MapMan bin assignment (PLAZA 5.0)
Identifier: 24.3.3
Parent bin: Solute transport > channels
Child terms with annotated genes: Solute transport > channels > CorA family > metal cation transporter (MRS/MGT) (11); Solute transport > channels > CorA family > metal cation transporter (CorA) (4)

Solute transport > channels > CorA family > metal cation transporter (MRS/MGT) (11):
- Lj1A60G52
- Lj2A998T22
- Lj3A1030T107
- Lj3A718T90
- Lj3A787T45
- Lj4C828G13
- Lj5A255G82
- Lj5A81T84
- Lj5C220G5
- Lj6A778T63
- Lj6C654T5

Solute transport > channels > CorA family > metal cation transporter (CorA) (4):
Lj1A1183G65, Lj1A614G6, Lj2A310T45, Lj5A225T68
